EMBL GEMs Thermobifida halotolerans YIM 90462: Fatty Acid Metabolism
Organism: Thermobifida halotolerans YIM 90462
5 reactions and 1 gene.
The model file names no subsystems; reactions are grouped by the subsystem or pathway that their identifiers have in BiGG, VMH, KEGG or MetaCyc, so a group may be only a fragment of its pathway.

- Dodecanoate (n-C12:0) + 3 H+ + Malonyl-CoA + 2 NADPH => CO2 + CoA + H2O + 2 NADP+ + Tetradecanoate (n-C14:0) in the cytosol. Fatty acid synthase  n C140 (EC 2.3.1.85), encoded by WP_068692810.1.
- H2O + Phosphatidyl 1D myo inositol => 1,2-Diacyl-sn-glycerol (dihexadecanoyl, n-C16:0) + H+ + 1D-myo-Inositol 1-phosphate in the cytosol. PLCD, no gene assigned.
- H2O + Phosphatidylethanolamine (dihexadecanoyl, n-C16:0) => 2-Acyl-sn-glycero-3-phosphoethanolamine (n-C16:0) + H+ + Hexadecanoate (n-C16:0) in the cytosol. PLIPA1E160 (EC 3.1.1.32), no gene assigned.
- H2O + Phosphatidylethanolamine (dioctadecanoyl, n-C18:0) => 2-Acyl-sn-glycero-3-phosphoethanolamine (n-C18:0) + H+ + Octadecanoate (n-C18:0) in the cytosol. PLIPA1E180 (EC 3.1.1.32), no gene assigned.
- 3 H+ + Malonyl-CoA + 2 NADPH + Octadecanoate (n-C18:0) => CO2 + CoA + H2O + 2 NADP+ + Arachidic acid in the cytosol. FAS200, no gene assigned.